MapMan bin: RNA processing > messenger ribonucleoparticle (mRNP) export > TREX/THO mRNP trafficking complex
Species: Gossypium hirsutum
Database: MapMan bin assignment (PLAZA 5.0)
Identifier: 16.10.1
Parent bin: RNA processing > messenger ribonucleoparticle (mRNP) export
Child terms with annotated genes: RNA processing > messenger ribonucleoparticle (mRNP) export > TREX/THO mRNP trafficking complex > THO subcomplex (13); RNA processing > messenger ribonucleoparticle (mRNP) export > TREX/THO mRNP trafficking complex > mRNA export adaptor activities (18); RNA processing > messenger ribonucleoparticle (mRNP) export > TREX/THO mRNP trafficking complex > helicase (UAP56) (10); RNA processing > messenger ribonucleoparticle (mRNP) export > TREX/THO mRNP trafficking complex > UAP56-associated mRNA export factor (MOS11) (6); RNA processing > messenger ribonucleoparticle (mRNP) export > TREX/THO mRNP trafficking complex > regulatory mRNA export factor (SDE5) (9); RNA processing > messenger ribonucleoparticle (mRNP) export > TREX/THO mRNP trafficking complex > regulatory mRNA export factor (ZC11A) (5)

RNA processing > messenger ribonucleoparticle (mRNP) export > TREX/THO mRNP trafficking complex > THO subcomplex (13):
- Gohir.A02G141500
- Gohir.A03G112200
- Gohir.A04G001700
- Gohir.A05G203100
- Gohir.A05G399300
- Gohir.A06G073600
- Gohir.D02G136766
- Gohir.D02G136832
- Gohir.D03G052000
- Gohir.D04G016600
- Gohir.D05G206300
- Gohir.D05G387700
- Gohir.D06G072500

RNA processing > messenger ribonucleoparticle (mRNP) export > TREX/THO mRNP trafficking complex > mRNA export adaptor activities (18):
Gohir.A01G101100, Gohir.A03G039600, Gohir.A05G350000, Gohir.A07G096200, Gohir.A08G000177, Gohir.A09G190300, Gohir.A11G025300, Gohir.A12G236850, Gohir.A13G228200, Gohir.D01G086000, Gohir.D03G128500, Gohir.D04G062500, Gohir.D07G100600, Gohir.D09G185000, Gohir.D11G024900, Gohir.D12G237999, Gohir.D12G238133, Gohir.D13G233800

RNA processing > messenger ribonucleoparticle (mRNP) export > TREX/THO mRNP trafficking complex > helicase (UAP56) (10):
- Gohir.D05G056600
- Gohir.D08G274000
- Gohir.A13G183300
- Gohir.D10G076600
- Gohir.A05G054400
- Gohir.A08G252400
- Gohir.D06G099400
- Gohir.A06G098202
- Gohir.A10G074800
- Gohir.D13G189600

RNA processing > messenger ribonucleoparticle (mRNP) export > TREX/THO mRNP trafficking complex > UAP56-associated mRNA export factor (MOS11) (6):
- Gohir.D09G156000
- Gohir.D04G116600
- Gohir.A04G077400
- Gohir.A09G160400
- Gohir.D13G096300
- Gohir.A13G076000

RNA processing > messenger ribonucleoparticle (mRNP) export > TREX/THO mRNP trafficking complex > regulatory mRNA export factor (SDE5) (9):
- Gohir.A01G065100
- Gohir.A07G104200
- Gohir.A09G072300
- Gohir.A10G025100
- Gohir.D01G052500
- Gohir.D07G108000
- Gohir.D08G025000
- Gohir.D09G072000
- Gohir.D10G025800

RNA processing > messenger ribonucleoparticle (mRNP) export > TREX/THO mRNP trafficking complex > regulatory mRNA export factor (ZC11A) (5):
- Gohir.A13G199300
- Gohir.D13G204800
- Gohir.A01G040101
- Gohir.A01G145836
- Gohir.D01G138200
